3-deoxy-D-manno-octulosonate biosynthesis in Sphingomonas piscis

Class: Carbohydrate biosynthesis. Proteins placed by automatic annotation (unreviewed entries).

Sub-pathway: 3-deoxy-D-manno-octulosonate from D-ribulose 5-phosphate
Step 2 of 3: 3-deoxy-8-phosphooctulonate synthase (EC 2.5.1.55). Genes: kdsA (G7077_03320, A0A6G7YT48)
  D-arabinose 5-phosphate + phosphoenolpyruvate + H2O = 3-deoxy-alpha-D-manno-2-octulosonate-8-phosphate + phosphate [RHEA:14053]
